Reactions with no subsystem in unclassified Clostridiales 4 (metagenomic species pangenome msp_1905) (part 1 of 2)
Subsystem of Gut microbiome atlas model msp_1905, a genome-scale metabolic model of unclassified Clostridiales 4 (metagenomic species pangenome msp_1905). It holds 302 reactions.

1. Triphosphate phosphohydrolase, EC 3.6.1.25, 3.6.1.1
   Phosphate + PPi → H2O + Triphosphate  (cytosol)

2. adenylate kinase (Inorganic triphosphate), EC 2.7.4.3
   AMP + H+ + Triphosphate ⇌ ADP + PPi  (cytosol)

3. D-Glucose-6-phosphate ketol-isomerase, EC 5.3.1.9
   D-glucose-6-phosphate ⇌ D-fructose-6-phosphate  (cytosol)

4. Pyrophosphate:D-fructose-6-phosphate 1-phosphotransferase, EC 2.7.1.90
   PPi + D-fructose-6-phosphate → Phosphate + H+ + D-fructose-1,6-bisphosphate  (cytosol)

5. CTP:D-fructose-6-phosphate 1-phosphotransferase, EC 2.7.1.11
   CTP + D-fructose-6-phosphate → CDP + D-fructose-1,6-bisphosphate  (cytosol)

6. CTP:pyruvate O2-phosphotransferase, EC 2.7.1.40
   Phosphoenolpyruvate + CDP → Pyruvate + CTP  (cytosol)

7. Cystathionine L-homocysteine-lyase (deaminating), EC 4.4.1.8
   H2O + Cystathionine ⇌ NH3 + Pyruvate + Homocysteine  (cytosol)

8. (2S)-2-{[1-(R)-carboxyethyl]amino}pentanoate dehydrogenase (NAD+,, EC 1.5.1.28
   NADH + Pyruvate + H+ + L-Norvaline → H2O + NAD + (2S)-2-{[1-(R)-Carboxyethyl]amino}pentanoate  (cytosol)

9. rxn05938, EC 1.2.7.1
   CoA + Pyruvate + Oxidizedferredoxin → CO2 + Acetyl-CoA + H+ + Reducedferredoxin  (cytosol)

10. Acetyl-CoA:maltose O-acetyltransferase, EC 2.3.1.79
   Acetyl-CoA + Maltose → CoA + Acetyl-maltose  (cytosol)

11. Acetyl-CoA:carbon-dioxide ligase (ADP-forming), EC 6.4.1.2
   Acetyl-CoA + Carboxybiotin-carboxyl-carrier protein → Malonyl-CoA + Holo-[carboxylase]  (cytosol)

12. Biomass_Bacteria
   54.613 H2O + 59.98 ATP + 0.001787 NAD + 4.5e-05 NADH + 0.000335 NADPH + 0.000112 NADP + 0.000168 CoA + 0.01128 NH3 + 0.000223 FAD + 0.000223 Pyridoxal phosphate + 0.000223 S-Adenosyl-L-methionine + 0.000279 Acetyl-CoA + 0.2557 L-Glutamate + 0.000223 Heme + 0.003008 Mn2+ + 0.5953 Glycine + 0.003008 Zn2+ + 0.4991 L-Alanine + 0.2091 GTP + 0.3334 L-Lysine + 0.2342 L-Aspartate + 0.000223 GSH + 0.00376 Sulfate + 0.2874 L-Arginine + 0.1298 CTP + 0.2557 L-Glutamine + 0.2097 L-Serine + 0.000223 TPP + 0.003008 Cu2+ + 0.1493 L-Methionine + 0.1401 UTP + 0.004512 Ca2+ + 0.05523 L-Tryptophan + 0.18 L-Phenylalanine + 0.134 L-Tyrosine + 3.1e-05 Malonyl-CoA + 9.8e-05 Succinyl-CoA + 0.08899 L-Cysteine + 0.000223 Tetrahydrofolate + 0.004512 Cl- + 0.4378 L-Leucine + 0.02481 dATP + 0.03327 Putrescine + 0.0921 L-Histidine + 0.000223 5-10-Methylenetetrahydrofolate + 0.2148 L-Proline + 0.2342 L-Asparagine + 0.003008 Co2+ + 0.4119 L-Valine + 0.2465 L-Threonine + 0.000223 10-Formyltetrahydrofolate + 0.000223 Chorismate + 0.000223 Riboflavin + 0.02561 dGTP + 0.007519 Mg + 0.006744 Spermidine + 0.2823 L-Isoleucine + 0.000223 5-Methyltetrahydrofolate + 0.02561 dCTP + 0.02481 TTP + 0.000223 Siroheme + 5.5e-05 Bactoprenyl diphosphate + 0.006767 Fe2+ + 0.006767 fe3 + 0.001345 two linked disacharide tripeptide murein units (uncrosslinked, middle of chain) + 0.000605 two disacharide linked murein units, tripeptide crosslinked tetrapeptide (A2pm->D-ala) (middle of chain) + 0.005381 two linked disacharide tetrapeptide murein units (uncrosslinked, middle of chain) + 0.005448 two disacharide linked murein units, tetrapeptide corsslinked tetrapeptide (A2pm->D-ala) (middle of chain) + 0.000673 three disacharide linked murein units (tetrapeptide crosslinked tetrapeptide (A2pm->D-ala) & tetrapeptide corsslinked tetrapeptide (A2pm->D-ala)) (middle of chain) → 59.81 ADP + 58.8062 Phosphate + 0.7498 PPi + 59.81 H+ + Biomass  (cytosol)

13. biotin-carboxyl-carrier-protein:carbon-dioxide ligase (ADP-forming), EC 6.3.4.14
   ATP + H2CO3 + Holo-[carboxylase] ⇌ ADP + Phosphate + H+ + Carboxybiotin-carboxyl-carrier protein  (cytosol)

14. D-glucose O-acetyltransferase, EC 2.3.1.79
   Acetyl-CoA + D-Glucose → CoA + 6-Acetyl-D-glucose  (cytosol)

15. Ferredoxin:NADP+ oxidoreductase, EC 1.18.1.2
   NADP + H+ + Reducedferredoxin ⇌ NADPH + Oxidizedferredoxin  (cytosol)

16. Reduced ferredoxin:H+ oxidoreductase, EC 1.12.7.2
   2 Oxidizedferredoxin + H2 → 2 H+ + 2 Reducedferredoxin  (cytosol)

17. 2-oxoglutarate synthase (rev), EC 1.2.7.3
   CO2 + H+ + Succinyl-CoA + Reducedferredoxin ⇌ CoA + 2-Oxoglutarate + Oxidizedferredoxin  (cytosol)

18. 4-Hydroxy-L-glutamate:2-oxoglutarate aminotransferase, EC 2.6.1.23, 2.6.1.1
   2-Oxoglutarate + 4-Hydroxy-L-glutamate ⇌ L-Glutamate + 4-Hydroxy-2-oxoglutarate  (cytosol)

19. 2-oxobutanoate:ferredoxin 2-oxidoreductase (CoA-propionylating), EC 1.2.7.1, 1.2.7.2
   CoA + 2-Oxobutyrate + Oxidizedferredoxin ⇌ CO2 + H+ + Propionyl-CoA + Reducedferredoxin  (cytosol)

20. 3-(indol-3-yl)pyruvate:ferredoxin oxidoreductase, EC 1.2.7.8
   CO2 + H+ + S-2-(Indol-3-yl)acetyl-CoA + Reducedferredoxin → CoA + Indolepyruvate + Oxidizedferredoxin  (cytosol)

21. PDH2, EC 1.2.7.1
   CoA + Pyruvate + FMN + H+ → CO2 + Acetyl-CoA + FMNH2  (cytosol)

22. TMDSf, EC 2.1.1.45
   5-10-Methylenetetrahydrofolate + dUMP + FMNH2 ⇌ FMN + Tetrahydrofolate + dTMP  (cytosol)

23. Hypothetical enzyme
   H2O + Pyruvate + Glyceraldehyde3-phosphate → Phosphate + CO2 + 1-Deoxy-D-xylulose  (cytosol)

24. thiazole synthesis from xylulose
   L-Tyrosine + L-Cysteine + 1-Deoxy-D-xylulose → H2O + CO2 + NH3 + Pyruvate + 2 H+ + 4-Methyl-5--2-hydroxyethyl-thiazole + 4-Hydroxy-benzylalcohol  (cytosol)

25. rxn90004, EC 2.7.1.40
   Pyruvate + dCTP ⇌ Phosphoenolpyruvate + dCDP  (cytosol)

26. UTP:pyruvate O2-phosphotransferase, EC 2.7.1.40
   UDP + Phosphoenolpyruvate → Pyruvate + UTP  (cytosol)

27. rxn90005, EC 2.7.1.40
   Pyruvate + TTP ⇌ Phosphoenolpyruvate + dTDP  (cytosol)

28. ITP:pyruvate O2-phosphotransferase, EC 2.7.1.40
   Phosphoenolpyruvate + IDP → Pyruvate + ITP  (cytosol)

29. ITP:D-fructose-6-phosphate 1-phosphotransferase, EC 2.7.1.11
   ITP + D-fructose-6-phosphate → IDP + D-fructose-1,6-bisphosphate  (cytosol)

30. adentylate kinase (ITP), EC 2.7.4.3
   AMP + ITP ⇌ ADP + IDP  (cytosol)

31. ITP:Sedoheptulose 7-phosphate 1-phosphotransferase, EC 2.7.1.11
   ITP + Sedoheptulose7-phosphate → IDP + Sedoheptulose 1,7-bisphosphate  (cytosol)

32. UTP:D-fructose-6-phosphate 1-phosphotransferase, EC 2.7.1.11
   UTP + D-fructose-6-phosphate → UDP + D-fructose-1,6-bisphosphate  (cytosol)

33. UTP:Sedoheptulose 7-phosphate 1-phosphotransferase, EC 2.7.1.11
   UTP + Sedoheptulose7-phosphate → UDP + Sedoheptulose 1,7-bisphosphate  (cytosol)

34. 4-hydroxy-benzyl-alcohol dehydrogenase
   NAD + 4-Hydroxy-benzylalcohol ⇌ NADH + H+ + p-Hydroxybenzaldehyde  (cytosol)

35. CTP:Sedoheptulose 7-phosphate 1-phosphotransferase, EC 2.7.1.11
   CTP + Sedoheptulose7-phosphate → CDP + Sedoheptulose 1,7-bisphosphate  (cytosol)

36. ribonucleoside-triphosphate reductase (CTP) (flavodoxin)
   CTP + flavodoxin (reduced) ⇌ H2O + dCTP + flavodoxin (oxidized)  (cytosol)

37. flavodoxin reductase (NADPH), EC 1.18.1.2
   NADPH + H+ + flavodoxin (oxidized) ⇌ NADP + flavodoxin (reduced)  (cytosol)

38. ribonucleoside-triphosphate reductase (ATP) (flavodoxin)
   ATP + flavodoxin (reduced) ⇌ H2O + dATP + flavodoxin (oxidized)  (cytosol)

39. rxn90003, EC 2.7.2.3
   H+ + dATP + 3-Phosphoglycerate ⇌ dADP + 1,3-Bisphospho-D-glycerate  (cytosol)

40. rxn90002, EC 2.7.2.3
   H+ + 3-Phosphoglycerate + dGTP ⇌ 1,3-Bisphospho-D-glycerate + dGDP  (cytosol)

41. mevalonate kinase (ctp), EC 2.7.1.36
   CTP + Mevalonic acid → CDP + 5-phosphomevalonate  (cytosol)

42. phosphopantothenate-cysteine ligase, EC 6.3.2.5
   CTP + L-Cysteine + 4-phosphopantothenate → Phosphate + H+ + CDP + (R)-4'-Phosphopantothenoyl-L-cysteine  (cytosol)

43. D-Mannose-6-phosphate ketol-isomerase, EC 5.3.1.8
   D-mannose-6-phosphate ⇌ D-fructose-6-phosphate  (cytosol)

44. trans-1,2-dihydrobenzene-1,2-diol:NADP+ oxidoreductase, EC 1.3.1.20
   NADP + trans-1,2-Dihydrobenzene-1,2-diol → NADPH + H+ + Catechol  (cytosol)

45. Glycerophosphodiester glycerophosphohydrolase, EC 3.1.4.46
   H2O + Glycerophosphodiester → Alcohol + Glycerol-3-phosphate  (cytosol)

46. G3POA_BS, EC 2.3.1.15
   Glycerol-3-phosphate + 0.1 Palmitoyl-CoA + 0.03 strcoa + 0.03 Myristoyl-CoA + 0.07 fa11coa + 0.17 fa12coa + 0.01 fa1coa + 0.2 fa3coa + 0.34 fa4coa + 0.05 fa6coa ⇌ CoA + 0.01 1ag3p_BS  (cytosol)

47. glycerol-3-phosphate O-acyltransferase, EC 2.3.1.15
   Glycerol-3-phosphate + 0.1 Palmitoyl-CoA + 0.03 strcoa + 0.03 Myristoyl-CoA + 0.07 Iso-C17:0 CoA + 0.17 Anteiso-C17:0 CoA + 0.01 Iso-C14:0 CoA + 0.2 Iso-C15:0 CoA + 0.34 Anteiso-C15:0 CoA + 0.05 Iso-C16:0 CoA ⇌ CoA + 0.01 1ag3p_BS  (cytosol)

48. glycerol-3-phosphate acyltransferase (C12:0), EC 2.3.1.15
   Glycerol-3-phosphate + Dodecanoyl-ACP → ACP + 1-dodecanoyl-sn-glycerol 3-phosphate  (cytosol)

49. glycerol-3-phosphate acyltransferase (C14:1), EC 2.3.1.15
   Glycerol-3-phosphate + Tetradecenoyl-ACP ⇌ ACP + 1-tetradec-7-enoyl-sn-glycerol 3-phosphate  (cytosol)

50. glycerol-3-phosphate acyltransferase (C18:1), EC 2.3.1.15
   Glycerol-3-phosphate + Octadecenoyl-ACP ⇌ ACP + 1-octadec-11-enoyl-sn-glycerol 3-phosphate  (cytosol)

51. Lysophospholipase L1 (2-acylglycerophosphotidate, n-C18:1) (periplasm), EC 3.1.1.5
   H2O + 1-octadec-11-enoyl-sn-glycerol 3-phosphate → H+ + Glycerol-3-phosphate + octadecenoate  (cytosol)

52. glycerol-3-phosphate acyltransferase (C14:0), EC 2.3.1.15
   Glycerol-3-phosphate + Myristoyl-ACP → ACP + 1-tetradecanoyl-sn-glycerol 3-phosphate  (cytosol)

53. Lysophospholipase L1 (2-acylglycerophosphotidate, n-C14:0) (periplasm), EC 3.1.1.5
   H2O + 1-tetradecanoyl-sn-glycerol 3-phosphate → H+ + Glycerol-3-phosphate + Myristic acid  (cytosol)

54. glycerol-3-phosphate acyltransferase (C16:0), EC 2.3.1.15
   Glycerol-3-phosphate + Palmitoyl-ACP → ACP + 1-hexadecanoyl-sn-glycerol 3-phosphate  (cytosol)

55. Lysophospholipase L1 (2-acylglycerophosphotidate, n-C16:0) (periplasm), EC 3.1.1.5
   H2O + 1-hexadecanoyl-sn-glycerol 3-phosphate → H+ + Glycerol-3-phosphate + Palmitate  (cytosol)

56. glycerol-3-phosphate acyltransferase (C16:1), EC 2.3.1.15
   Glycerol-3-phosphate + Hexadecenoyl-ACP → ACP + 1-hexadec-9-enoyl-sn-glycerol 3-phosphate  (cytosol)

57. Lysophospholipase L1 (2-acylglycerophosphotidate, n-C16:1) (periplasm), EC 3.1.1.5
   H2O + 1-hexadec-9-enoyl-sn-glycerol 3-phosphate → H+ + Glycerol-3-phosphate + hexadecenoate  (cytosol)

58. glycerol-3-phosphate acyltransferase (C18:0), EC 2.3.1.15
   Glycerol-3-phosphate + Octadecanoyl-ACP → ACP + 1-octadecanoyl-sn-glycerol 3-phosphate  (cytosol)

59. Lysophospholipase L1 (2-acylglycerophosphotidate, n-C18:0) (periplasm), EC 3.1.1.5
   H2O + 1-octadecanoyl-sn-glycerol 3-phosphate → H+ + Glycerol-3-phosphate + ocdca  (cytosol)

60. palmitoyl-glycerol-3-phosphate O-acyltransferase, EC 2.3.1.15
   Glycerol-3-phosphate + Palmitoyl-CoA → CoA + 1-hexadecanoyl-sn-glycerol 3-phosphate  (cytosol)

61. myristoyl-glycerol-3-phosphate O-acyltransferase, EC 2.3.1.15
   Glycerol-3-phosphate + Myristoyl-CoA → CoA + 1-tetradecanoyl-sn-glycerol 3-phosphate  (cytosol)

62. isoheptadecanoyl-glycerol-3-phosphate O-acyltransferase, EC 2.3.1.15
   Glycerol-3-phosphate + fa11coa → CoA + 1-isoheptadecanoyl-sn-glycerol 3-phosphate  (cytosol)

63. anteisoheptadecanoyl-glycerol-3-phosphate O-acyltransferase, EC 2.3.1.15
   Glycerol-3-phosphate + fa12coa → CoA + 1-anteisoheptadecanoyl-sn-glycerol 3-phosphate  (cytosol)

64. isotetradecanoyl-glycerol-3-phosphate O-acyltransferase, EC 2.3.1.15
   Glycerol-3-phosphate + fa1coa → CoA + 1-isotetradecanoyl-sn-glycerol 3-phosphate  (cytosol)

65. isopentadecanoyl-glycerol-3-phosphate O-acyltransferase, EC 2.3.1.15
   Glycerol-3-phosphate + fa3coa → CoA + 1-isopentadecanoyl-sn-glycerol 3-phosphate  (cytosol)

66. anteisopentadecanoyl-glycerol-3-phosphate O-acyltransferase, EC 2.3.1.15
   Glycerol-3-phosphate + fa4coa → CoA + 1-anteisopentadecanoyl-sn-glycerol 3-phosphate  (cytosol)

67. isohexadecanoyl-glycerol-3-phosphate O-acyltransferase, EC 2.3.1.15
   Glycerol-3-phosphate + fa6coa → CoA + 1-isohexadecanoyl-sn-glycerol 3-phosphate  (cytosol)

68. fatty-acid-CoA ligase (octadecanoate transport via vectoral Co-A coupling), EC 6.2.1.3
   ATP + CoA + H+ + ocdca → PPi + AMP + strcoa  (cytosol)

69. fatty-acid-CoA ligase (hexadecenoate transport via vectoral Co-A coupling), EC 6.2.1.3
   ATP + CoA + H+ + hexadecenoate → PPi + AMP + Hexadecenoyl-CoA  (cytosol)

70. fatty-acid-CoA ligase (octadecenoate transport via vectoral Co-A coupling), EC 6.2.1.3
   ATP + CoA + H+ + octadecenoate → PPi + AMP + Octadecenoyl-CoA  (cytosol)

71. Lysophospholipase L1 (2-acylglycerophosphotidate, n-C14:1) (periplasm), EC 3.1.1.5
   H2O + 1-tetradec-7-enoyl-sn-glycerol 3-phosphate → H+ + Glycerol-3-phosphate + tetradecenoate  (cytosol)

72. fatty-acid-CoA ligase (tetradecenoate transport via vectoral Co-A coupling), EC 6.2.1.3
   ATP + CoA + H+ + tetradecenoate → PPi + AMP + Tetradecenoyl-CoA  (cytosol)

73. Lysophospholipase L1 (2-acylglycerophosphotidate, n-C12:0) (periplasm), EC 3.1.1.5
   H2O + 1-dodecanoyl-sn-glycerol 3-phosphate → H+ + Glycerol-3-phosphate + ddca  (cytosol)

74. fatty-acid-CoA ligase (dodecanoate transport via vectoral Co-A coupling), EC 6.2.1.3
   ATP + CoA + H+ + ddca → PPi + AMP + Lauroyl-CoA  (cytosol)

75. sn-Glycero-3-phospho-1-inositol glycerophosphohydrolase, EC 3.1.4.44, 3.1.4.46
   H2O + sn-glycero-3-Phospho-1-inositol → Glycerol-3-phosphate + L-Inositol  (cytosol)

76. S-(5-deoxy-D-ribos-5-yl)-L-homocysteine homocysteine-lyase, EC 4.4.1.21
   H2O + S-Ribosylhomocysteine → D-Ribose + Homocysteine  (cytosol)

77. citrate hydro-lyase, EC 4.2.1.3
   Citrate ⇌ Isocitrate  (cytosol)

78. Lactose 6-phosphate galactohydrolase, EC 3.2.1.23
   H2O + Lactose-6-phosphate → Phosphate + H+ + LACT  (cytosol)

79. Lactose galactohydrolase, EC 3.2.1.108, 3.2.1.23
   H2O + LACT → D-Glucose + Galactose  (cytosol)

80. Amylomaltase (maltohexaose), EC 2.4.1.25
   Maltose + Maltohexaose ⇌ D-Glucose + Maltoheptaose  (cytosol)

81. Glucokinase, EC 2.7.1.2
   ATP + D-Glucose → ADP + beta-D-Glucose 6-phosphate  (cytosol)

82. beta-glucosidase (methyl-alpha-D-glucoside), EC 3.2.1.21
   H2O + alpha-Methyl-D-glucoside ⇌ D-Glucose + Methanol  (cytosol)

83. beta-glucosidase, EC 3.2.1.21
   H2O + beta-Methylglucoside ⇌ D-Glucose + Methanol  (cytosol)

84. Protein-L-glutamate-O4-methyl-ester acylhydrolase, EC 3.1.1.61
   H2O + Protein glutamate methyl ester ⇌ H+ + Methanol + Protein glutamate  (cytosol)

85. S-Adenosyl-L-methionine:protein-L-glutamate O-methyltransferase, EC 2.1.1.80
   S-Adenosyl-L-methionine + Protein glutamate → S-Adenosyl-homocysteine + Protein glutamate methyl ester  (cytosol)

86. uroporphyrinogen methyltransferase, EC 2.1.1.107
   2 S-Adenosyl-L-methionine + UroporphyrinogenIII ⇌ 2 S-Adenosyl-homocysteine + 4 H+ + Sirohydrochlorin  (cytosol)

87. sirohydrochlorin ferrochelatase
   Fe2+ + Sirohydrochlorin ⇌ 2 H+ + Siroheme  (cytosol)

88. aldose-1-epimerase, EC 5.1.3.3
   beta D-Galactose ⇌ Galactose  (cytosol)

89. butanoate:NAD+ delta2-oxidoreductase, EC 1.3.1.31
   NADH + H+ + 2-Butenoate → NAD + Butyrate  (cytosol)

90. Dihydrolipoamide:NAD+ oxidoreductase, EC 1.8.1.4
   NAD + Dihydrolipoamide ⇌ NADH + H+ + Lipoamide  (cytosol)

91. 3-methyl-2-oxobutanoate:[dihydrolipoyllysine-residue, EC 1.2.4.4
   H+ + 3-Methyl-2-oxobutanoate + Lipoamide → CO2 + S-(2-Methylpropionyl)-dihydrolipoamide  (cytosol)

92. 4-methyl-2-oxopentanoate:[dihydrolipoyllysine-residue, EC 1.2.4.4
   H+ + 4MOP + Lipoamide → CO2 + S-(3-Methylbutanoyl)-dihydrolipoamide  (cytosol)

93. (S)-3-Methyl-2-oxopentanoate:[dihydrolipoyllysine-residue, EC 1.2.4.4
   H+ + Lipoamide + 3MOP → CO2 + S-(2-Methylbutanoyl)-dihydrolipoamide  (cytosol)

94. 4-methyl-2-oxopentanoate:[dihydrolipoyllysine-residue, EC 1.2.4.4
   H+ + 4MOP + Lipoamide → CO2 + S-(3-Methylbutanoyl)-dihydrolipoamide-E  (cytosol)

95. (S)-3-Methyl-2-oxopentanoate:[dihydrolipoyllysine-residue, EC 1.2.4.4
   H+ + Lipoamide + 3MOP → CO2 + S-(2-Methylbutanoyl)-dihydrolipoamide-E  (cytosol)

96. ATP:streptomycin 3''-adenylyltransferase, EC 2.7.7.47
   ATP + Streptomycin → PPi + 3''-Adenylylstreptomycin  (cytosol)

97. Pyrimidine-nucleoside:orthophosphate alpha-D-ribosyltransferase, EC 2.4.2.2
   Phosphate + N-D-Ribosylpyrimidine ⇌ Pyrimidine + Ribose 1-phosphate  (cytosol)

98. Purine nucleoside:orthophosphate ribosyltransferase, EC 2.4.2.1
   Phosphate + H+ + Nebularine ⇌ Purine + Ribose 1-phosphate  (cytosol)

99. Shikimate:NADP+ 5-oxidoreductase, EC 1.1.1.25
   NADPH + H+ + 5-Dehydroshikimate → NADP + Shikimate  (cytosol)

100. 2-Acyl-sn-glycero-3-phosphocholine acylhydrolase, EC 3.1.1.5
   H2O + 3-Lysolecithin → Carboxylic acid + H+ + Glycerophosphocholine  (cytosol)

101. (R)-10-Hydroxystearate 10-hydro-lyase, EC 4.2.1.53
   H2O + Oleate → (R)-10-Hydroxystearate  (cytosol)

102. D-O-Phosphoserine phosphohydrolase, EC 3.1.3.3
   H2O + D-O-Phosphoserine → Phosphate + H+ + D-Serine  (cytosol)

103. dTDPglucose 4-epimerase, EC 5.1.3.2
   dTDPglucose ⇌ dTDP-galactose  (cytosol)

104. 3'-Ribonucleotide phosphohydrolase, EC 3.1.3.6
   H2O + 3'-Ribonucleotide → Phosphate + H+ + Ribonucleoside  (cytosol)

105. 1-Palmitoylglycerol-3-phosphate:NADP+ oxidoreductase, EC 1.1.1.101
   NADPH + H+ + Palmitoylglycerone phosphate → NADP + 1-Palmitoylglycerol 3-phosphate  (cytosol)

106. Nucleoside-2',3'-cyclic-phosphate 3'-nucleotidohydrolase, EC 3.1.4.16
   H2O + 2',3'-Cyclic nucleotide → Nucleoside 3'-phosphate  (cytosol)

107. Galactosylglycerol galactohydrolase, EC 3.2.1.23
   H2O + Galactosylglycerol → Glycerol + Galactose  (cytosol)

108. Digalactosylceramide galactohydrolase, EC 3.2.1.22
   H2O + Digalactosylceramide → Galactose + Cerebroside  (cytosol)

109. N-Acetylmuramoyl-Ala amidohydrolase, EC 3.5.1.28
   H2O + N-Acetylmuramoyl-Ala ⇌ L-Alanine + N-Acetyl-D-muramoate  (cytosol)

110. N-Acetylmuramoyl-Ala amidohydrolase, EC 3.5.1.28
   H2O + N-Acetylmuramoyl-Ala ⇌ L-Alanine + N-Acetylmuramate  (cytosol)

111. Trihexosylceramide N-acetylhexosaminohydrolase, EC 3.2.1.52
   H2O + Globoside → N-Acetyl-D-chondrosamine + Trihexosylceramide  (cytosol)

112. (S)-4-Amino-5-oxopentanoate:NADP+ 5-oxidoreductase, EC 1.2.1.41
   NADP + Phosphate + L-Glutamate1-semialdehyde ⇌ NADPH + L-Glutamyl 1-phosphate  (cytosol)

113. 1-(1-Alkenyl)-sn-glycero-3-phosphocholine acylhydrolase, EC 3.1.1.5
   H2O + 1-Alkenylglycerophosphocholine → H+ + Glycerophosphocholine + Alkenate  (cytosol)

114. ATP:L-methione S-adenosyltransferase, EC 2.5.1.6
   H2O + ATP + Selenomethionine ⇌ Phosphate + PPi + Se-Adenosylselenomethionine  (cytosol)

115. rxn03282, EC 1.1.1.1
   NAD + 5beta-Cholestane-3alpha,7alpha,26-triol ⇌ NADH + H+ + 3alpha,7alpha-Dihydroxy-5beta-cholestan-26-al  (cytosol)

116. Selenocystathionine Lysteine-lyase (deaminating), EC 4.4.1.1
   H2O + Selenocystathionine ⇌ NH3 + 2-Oxobutyrate + Selenocysteine  (cytosol)

117. Bilirubin beta-diglucuronide glucuronosohydrolase, EC 3.2.1.31
   2 H2O + 4 H+ + Bilirubin-bisglucuronoside → 2 Glucuronate + D-Urobilinogen  (cytosol)

118. Bilirubin beta-diglucuronide glucuronosohydrolase, EC 1.-.-.-, 3.2.1.31
   2 H2O + 6 H+ + Bilirubin-bisglucuronoside + Donor ⇌ 2 Glucuronate + D-Urobilinogen + Oxidized donor  (cytosol)

119. Gal-beta1->3GalNAc-beta1->4Gal-beta1->4Glc-beta1->1'Cer, EC 3.2.1.23
   H2O + GA1 → Galactose + GA2  (cytosol)

120. beta-D-Galactosyl-1,4-beta-D-glucosylceramide, EC 3.2.1.52
   H2O + GA2 → N-Acetyl-D-chondrosamine + LacCer  (cytosol)

121. Acylneuraminyl hydrolase, EC 3.2.1.18
   H2O + GQ1 → Neu5Ac + GT1b  (cytosol)

122. rxn03467, EC 3.2.1.18
   H2O + GT1b → Neu5Ac + GD1b  (cytosol)

123. rxn03548, EC 1.1.1.1
   trans-3-Chloro-2-propene-1-ol → 2 H+ + 3-Chloroallyl aldehyde  (cytosol)

124. rxn03549, EC 1.1.1.1
   cis-3-Chloro-2-propene-1-ol → 2 H+ + 3-Chloroallyl aldehyde  (cytosol)

125. trans-hexaprenyltranstransferase, EC 2.5.1.30
   Isopentenyldiphosphate + all-trans-Hexaprenyl diphosphate → PPi + all-trans-Heptaprenyl diphosphate  (cytosol)

126. rxn12008, EC 2.5.1.-
   Isopentenyldiphosphate + all-trans-Heptaprenyl diphosphate → PPi + Farnesylfarnesylgeraniol  (cytosol)

127. (E)-octaprenyl-diphosphate:isopentenyl-diphosphate, EC 2.5.1.11
   Isopentenyldiphosphate + Farnesylfarnesylgeraniol → PPi + Solanesyl diphosphate  (cytosol)

128. (E)-nonaprenyl-diphosphate:isopentenyl-diphosphatenonaprenyltranstransferase, EC 2.5.1.-
   Isopentenyldiphosphate + Solanesyl diphosphate → PPi + all trans Decaprenyl diphosphate  (cytosol)

129. di-trans,poly-cis-decaprenyl-diphosphate:isopentenyl-diphosphate, EC 2.5.1.31
   Isopentenyldiphosphate + all trans Decaprenyl diphosphate → PPi + Bactoprenyl diphosphate  (cytosol)

130. murein polymerizing transglycosylase 2 (three linked units)
   Undecaprenyl-diphospho-N-acetylmuramoyl--N-acetylglucosamine-L-ala-D-glu-meso-2-6-diaminopimeloyl-D-ala-D-ala + two linked disacharide pentapeptide murein units (uncrosslinked, middle of chain) ⇌ Bactoprenyl diphosphate + three linked disacharide pentapeptide murein units (uncrosslinked, middle of chain)  (cytosol)

131. murein crosslinking transpeptidase 1A:(A2pm->D-ala) (periplasm)
   three linked disacharide pentapeptide murein units (uncrosslinked, middle of chain) ⇌ 2 D-Alanine + three disacharide linked murein units (pentapeptide crosslinked tetrapeptide (A2pm->D-ala) tetrapeptide corsslinked tetrapeptide (A2pm->D-ala)) (middle of chain)  (cytosol)

132. murein D,D-carboxypeptidase (murein5px4p) (periplasm), EC 3.4.16.4
   H2O + two disacharide linked murein units, pentapeptide crosslinked tetrapeptide (A2pm->D-ala) (middle of chain) ⇌ D-Alanine + two disacharide linked murein units, tetrapeptide corsslinked tetrapeptide (A2pm->D-ala) (middle of chain)  (cytosol)

133. murein D,D-carboxypeptidase (murein5px4px4p) (periplasm), EC 3.4.16.4
   H2O + three disacharide linked murein units (pentapeptide crosslinked tetrapeptide (A2pm->D-ala) tetrapeptide corsslinked tetrapeptide (A2pm->D-ala)) (middle of chain) ⇌ D-Alanine + three disacharide linked murein units (tetrapeptide crosslinked tetrapeptide (A2pm->D-ala) & tetrapeptide corsslinked tetrapeptide (A2pm->D-ala)) (middle of chain)  (cytosol)

134. murein D,D-carboxypeptidase (murein5p5p) (periplasm), EC 3.4.16.4
   H2O + two linked disacharide pentapeptide murein units (uncrosslinked, middle of chain) ⇌ D-Alanine + two linked disacharide pentapeptide and tetrapeptide murein units (uncrosslinked, middle of chain)  (cytosol)

135. murein D,D-carboxypeptidase (murein5p4p) (periplasm), EC 3.4.16.4
   H2O + two linked disacharide pentapeptide and tetrapeptide murein units (uncrosslinked, middle of chain) ⇌ D-Alanine + two linked disacharide tetrapeptide murein units (uncrosslinked, middle of chain)  (cytosol)

136. murein D,D-carboxypeptidase (murein5p3p) (periplasm), EC 3.4.16.4
   H2O + two linked disacharide pentapeptide and tripeptide murein units (uncrosslinked, middle of chain) ⇌ D-Alanine + two linked disacharide tetrapeptide and tripeptide murein units (uncrosslinked, middle of chain)  (cytosol)

137. murein L,D-carboxypeptidase (murein4p3p) (periplasm), EC 3.4.17.13
   H2O + two linked disacharide tetrapeptide and tripeptide murein units (uncrosslinked, middle of chain) ⇌ D-Alanine + two linked disacharide tripeptide murein units (uncrosslinked, middle of chain)  (cytosol)

138. murein D,D-endopeptidase (murein5px4p) (periplasm)
   H2O + two disacharide linked murein units, pentapeptide crosslinked tetrapeptide (A2pm->D-ala) (middle of chain) ⇌ two linked disacharide pentapeptide and tetrapeptide murein units (uncrosslinked, middle of chain)  (cytosol)

139. UDPMurAc(oyl-L-Ala-D-gamma-Glu-L-Lys-D-Ala-D-Ala):undecaprenyl-, EC 2.7.8.13
   Undecaprenylphosphate + UDP-N-acetylmuramoyl-L-alanyl-D-glutamyl-L-lysyl-D-alanyl-D-alanine ⇌ UMP + N-acetylmuramoyl-L-alanyl-D-glutamyl-L-lysyl-D-alanyl-D-alanine-diphosphoundecaprenol  (cytosol)

140. UDP-N-acetylglucosamine-N-acetylmuramyl-(pentapeptide)pyrophosphoryl-undecaprenol N-acetylglucosamine transferase, EC 2.4.1.227
   UDP-N-acetylglucosamine + N-acetylmuramoyl-L-alanyl-D-glutamyl-L-lysyl-D-alanyl-D-alanine-diphosphoundecaprenol ⇌ UDP + Undecaprenyl-diphospho-N-acetylmuramoyl-(N-acetylglucosamine)-L-alanyl-D-glutamyl-L-lysyl-D-alanyl-D-alanine  (cytosol)

141. D-xylulose-5-phosphate:thiamin diphosphate, EC 2.2.1.1, 2.2.1.3
   TPP + D-Xylulose5-phosphate ⇌ Glyceraldehyde3-phosphate + 2-(1,2-Dihydroxyethyl)-TPP  (cytosol)

142. D-Sedoheptulose-7-phosphate:thiamin diphosphate, EC 2.2.1.1
   TPP + Sedoheptulose7-phosphate ⇌ ribose-5-phosphate + 2-(1,2-Dihydroxyethyl)-TPP  (cytosol)

143. 5'-ribonucleotide phosphohydrolase, EC 3.1.3.5
   H2O + 5'-Ribonucleotide → Phosphate + H+ + Ribonucleoside  (cytosol)

144. FACOAL140(ISO), EC 6.2.1.3
   ATP + CoA + H+ + fa1 → PPi + AMP + fa1coa  (cytosol)

145. FACOAL150(anteiso), EC 6.2.1.3
   ATP + CoA + H+ + fa4 → PPi + AMP + fa4coa  (cytosol)

146. FACOAL150(ISO), EC 6.2.1.3
   ATP + CoA + H+ + fa3 → PPi + AMP + fa3coa  (cytosol)

147. FACOAL160(ISO), EC 6.2.1.3
   ATP + CoA + H+ + fa6 → PPi + AMP + fa6coa  (cytosol)

148. FACOAL170(anteiso), EC 6.2.1.3
   ATP + CoA + H+ + fa12 → PPi + AMP + fa12coa  (cytosol)